Pathway: Pyrimidine metabolism - Aquipseudomonas alcaligenes
KEGG pathway palc00240
Organism: Aquipseudomonas alcaligenes (Prokaryotes > Bacteria > other Gammaproteobacteria > Aquipseudomonas)
Genes are placed on KEGG's reference pathway by orthology. The organism may not use every step.
Only part of this genome's gene assignments is listed here.
Class: Metabolism > Nucleotide metabolism

Pyrimidine deoxyribonucleotide biosynthesis, UDP => dTTP (module M00938, complete in this genome)
(1) UDP => dUDP. dUDP + Thioredoxin disulfide + H2O <=> Thioredoxin + UDP (R02018, EC 1.17.4.1). Catalysed by ribonucleoside-diphosphate reductase alpha chain: A0T30_08445; ribonucleoside-diphosphate reductase beta chain: A0T30_08440.
(2) dUDP <=> dUTP. ATP + dUDP <=> ADP + dUTP (R02331, EC 2.7.4.6). Catalysed by nucleoside-diphosphate kinase: A0T30_17725.
(3) dUTP => dUMP. dUTP + H2O <=> dUMP + Diphosphate (R02100, EC 3.6.1.23). Catalysed by dUTP diphosphatase: A0T30_01010.
(4) dUMP => dTMP. dUMP + 5,10-Methylenetetrahydrofolate <=> Dihydrofolate + dTMP (R02101, EC 2.1.1.45). Catalysed by thymidylate synthase: A0T30_00585.
(5) dTMP => dTDP. ATP + dTMP <=> ADP + dTDP (R02094, EC 2.7.4.9). Catalysed by dTMP kinase: A0T30_14250.
(6) dTDP <=> dTTP. ATP + dTDP <=> ADP + dTTP (R02093, EC 2.7.4.6). Catalysed by nucleoside-diphosphate kinase: A0T30_17725.

Pyrimidine ribonucleotide biosynthesis, UMP => UDP/UTP,CDP/CTP (module M00052, complete in this genome)
(1) UMP <=> UDP. ATP + UMP <=> ADP + UDP (R00158, EC 2.7.4.22). Catalysed by uridylate kinase: A0T30_07340.
(2) UDP <=> UTP. ATP + UDP <=> ADP + UTP (R00156, EC 2.7.4.6). Catalysed by nucleoside-diphosphate kinase: A0T30_17725.
(3) UTP => CTP. ATP + UTP + Ammonia <=> ADP + Orthophosphate + CTP (R00571, EC 6.3.4.2). Catalysed by CTP synthase: pyrG (A0T30_07420). Alternatively: ATP + UTP + L-Glutamine + H2O <=> ADP + Orthophosphate + CTP + L-Glutamate (R00573, EC 6.3.4.2). Catalysed by CTP synthase: pyrG.
(4) CTP <=> CDP. ATP + CDP <=> ADP + CTP (R00570, EC 2.7.4.6). Catalysed by nucleoside-diphosphate kinase: A0T30_17725.

Deoxyribonucleotide biosynthesis, ADP/GDP/CDP/UDP => dATP/dGTP/dCTP/dUTP (module M00053, complete in this genome)
(1) ADP => dADP. dADP + Thioredoxin disulfide + H2O <=> Thioredoxin + ADP (R02017, EC 1.17.4.1). Catalysed by ribonucleoside-diphosphate reductase alpha chain: A0T30_08445; ribonucleoside-diphosphate reductase beta chain: A0T30_08440.
(2) dADP => dATP. ATP + dADP <=> ADP + dATP (R01137, EC 2.7.4.6). Catalysed by nucleoside-diphosphate kinase: A0T30_17725.
(3) New starting compound: GDP => dGDP. dGDP + Thioredoxin disulfide + H2O <=> GDP + Thioredoxin (R02019, EC 1.17.4.1). Catalysed by ribonucleoside-diphosphate reductase alpha chain: A0T30_08445; ribonucleoside-diphosphate reductase beta chain: A0T30_08440.
(4) dGDP => dGTP. ATP + dGDP <=> ADP + dGTP (R01857, EC 2.7.4.6). Catalysed by nucleoside-diphosphate kinase: A0T30_17725.
(5) New starting compound: CDP => dCDP. dCDP + Thioredoxin disulfide + H2O <=> Thioredoxin + CDP (R02024, EC 1.17.4.1). Catalysed by ribonucleoside-diphosphate reductase alpha chain: A0T30_08445; ribonucleoside-diphosphate reductase beta chain: A0T30_08440.
(6) dCDP <=> dCTP. ATP + dCDP <=> ADP + dCTP (R02326, EC 2.7.4.6). Catalysed by nucleoside-diphosphate kinase: A0T30_17725.
(7) New starting compound: UDP => dUDP. Reaction R02018 (A0T30_08445, A0T30_08440), as in step 1 of module M00938.
(8) dUDP <=> dUTP. Reaction R02331 (A0T30_17725), as in step 2 of module M00938.

De novo pyrimidine biosynthesis, glutamine (+ PRPP) => UMP (module M00051, partly present)
(1) L-Glutamine => Carbamoyl phosphate. 2 ATP + L-Glutamine + HCO3- + H2O <=> 2 ADP + Orthophosphate + L-Glutamate + Carbamoyl phosphate (R00575, EC 6.3.5.5). Catalysed by carbamoyl-phosphate synthase large subunit: carB (A0T30_18170); carbamoyl-phosphate synthase small subunit: A0T30_18175.
(2) Carbamoyl phosphate => N-Carbamoyl-L-aspartate. Carbamoyl phosphate + L-Aspartate <=> Orthophosphate + N-Carbamoyl-L-aspartate (R01397, EC 2.1.3.2). Catalysed by aspartate carbamoyltransferase catalytic subunit: pyrB (A0T30_03520).
(3) N-Carbamoyl-L-aspartate <=> (S)-Dihydroorotate. (S)-Dihydroorotate + H2O <=> N-Carbamoyl-L-aspartate (R01993, EC 3.5.2.3). Catalysed by dihydroorotase: A0T30_03515, A0T30_09960.
(4) (S)-Dihydroorotate <=> Orotate. (S)-Dihydroorotate + Quinone <=> Orotate + Hydroquinone (R01868, EC 1.3.5.2). Catalysed by dihydroorotate dehydrogenase: A0T30_11070.
(5) Orotate + 5-Phospho-alpha-D-ribose 1-diphosphate <=> Orotidine 5'-phosphate. Orotidine 5'-phosphate + Diphosphate <=> Orotate + 5-Phospho-alpha-D-ribose 1-diphosphate (R01870, EC 2.4.2.10). Catalysed by orotate phosphoribosyltransferase: pyrE (A0T30_01030).
(6) Orotidine 5'-phosphate => UMP. Orotidine 5'-phosphate <=> UMP + CO2 (R00965, EC 4.1.1.23). Catalysed by orotidine-5'-phosphate decarboxylase: A0T30_12875.

Further reactions
- Uracil => UMP. UMP + Diphosphate <=> Uracil + 5-Phospho-alpha-D-ribose 1-diphosphate (R00966, EC 2.4.2.9). Catalysed by uracil phosphoribosyltransferase: upp (A0T30_17270); pyrimidine operon attenuation protein / uracil phosphoribosyltransferase: A0T30_03525.
- UMP => Uridine. UMP + H2O <=> Uridine + Orthophosphate (R00963, EC 3.1.3.5). Catalysed by 5'/3'-nucleotidase: A0T30_17075.
- UMP => Uracil. UMP + H2O <=> Uracil + D-Ribose 5-phosphate (R12955, EC 3.2.2.10). Catalysed by pyrimidine/purine-5'-nucleotide nucleosidase: A0T30_03635.
- Uridine <=> Uracil. Uridine + Orthophosphate <=> Uracil + alpha-D-Ribose 1-phosphate (R01876, EC 2.4.2.2). Catalysed by purine/pyrimidine-nucleoside phosphorylase: A0T30_11925.
- dUMP => dUDP. ATP + dUMP <=> ADP + dUDP (R02098, EC 2.7.4.9). Catalysed by dTMP kinase: A0T30_14250.
- dUMP => Deoxyuridine. dUMP + H2O <=> Deoxyuridine + Orthophosphate (R02102, EC 3.1.3.5). Catalysed by 5'/3'-nucleotidase: A0T30_17075.
- dTMP => Thymidine. dTMP + H2O <=> Thymidine + Orthophosphate (R01569, EC 3.1.3.5). Catalysed by 5'/3'-nucleotidase: A0T30_17075.
- dTMP => Thymine. dTMP + H2O <=> Thymine + 2-Deoxy-D-ribose 1-phosphate (R12956, EC 3.2.2.10). Catalysed by pyrimidine/purine-5'-nucleotide nucleosidase: A0T30_03635.
- Thymidine <=> Thymine + 2-Deoxy-D-ribose 1-phosphate. Thymidine + Orthophosphate <=> Thymine + 2-Deoxy-D-ribose 1-phosphate (R01570, EC 2.4.2.2). Catalysed by purine/pyrimidine-nucleoside phosphorylase: A0T30_11925.
- dTTP => dTMP. dTTP + H2O <=> dTMP + Diphosphate (R11323, EC 3.6.1.9). Catalysed by nucleoside triphosphate diphosphatase: A0T30_16385.
- UTP => UMP. UTP + H2O <=> UMP + Diphosphate (R00662, EC 3.6.1.9). Catalysed by nucleoside triphosphate diphosphatase: A0T30_16385.
- CTP => CMP. CTP + H2O <=> CMP + Diphosphate (R00515, EC 3.6.1.9). Catalysed by nucleoside triphosphate diphosphatase: A0T30_16385.
- CMP => Cytosine. CMP + H2O <=> Cytosine + D-Ribose 5-phosphate (R00510, EC 3.2.2.10). Catalysed by pyrimidine/purine-5'-nucleotide nucleosidase: A0T30_03635.
- Cytosine <=> Cytidine. Cytidine + Orthophosphate <=> Cytosine + alpha-D-Ribose 1-phosphate (R02296, EC 2.4.2.2). Catalysed by purine/pyrimidine-nucleoside phosphorylase: A0T30_11925.
- CMP => Cytidine. CMP + H2O <=> Cytidine + Orthophosphate (R00511, EC 3.1.3.5). Catalysed by 5'/3'-nucleotidase: A0T30_17075.
- CMP <=> CDP. ATP + CMP <=> ADP + CDP (R00512, EC 2.7.4.25). Catalysed by CMP/dCMP kinase: A0T30_15190.
- dCMP => Deoxycytidine. dCMP + H2O <=> Deoxycytidine + Orthophosphate (R01664, EC 3.1.3.5). Catalysed by 5'/3'-nucleotidase: A0T30_17075.
- dCMP <=> dCDP. ATP + dCMP <=> ADP + dCDP (R01665, EC 2.7.4.25). Catalysed by CMP/dCMP kinase: A0T30_15190.
- 2'-Deoxy-5-hydroxymethylcytidine-5'-diphosphate => 2'-Deoxy-5-hydroxymethylcytidine-5'-triphosphate. 2'-Deoxy-5-hydroxymethylcytidine-5'-diphosphate + ATP <=> 2'-Deoxy-5-hydroxymethylcytidine-5'-triphosphate + ADP (R00139, EC 2.7.4.6). Catalysed by nucleoside-diphosphate kinase: A0T30_17725.
- dCTP => dUTP. dCTP + H2O <=> dUTP + Ammonia (R02325, EC 3.5.4.13). Catalysed by dCTP deaminase: dcd (A0T30_10035).
- 3'-UMP => Uridine. 3'-UMP + H2O <=> Uridine + Orthophosphate (R01877, EC 3.1.3.6). Catalysed by 5'/3'-nucleotidase: A0T30_17075.
- 3'-CMP => Cytidine. 3'-CMP + H2O <=> Cytidine + Orthophosphate (R02370, EC 3.1.3.6). Catalysed by 5'/3'-nucleotidase: A0T30_17075.

Modules complete in this genome
- Pyrimidine ribonucleotide biosynthesis, UMP => UDP/UTP,CDP/CTP (M00052)
- Deoxyribonucleotide biosynthesis, ADP/GDP/CDP/UDP => dATP/dGTP/dCTP/dUTP (M00053)
- Pyrimidine deoxyribonucleotide biosynthesis, UDP => dTTP (M00938)
